Folate transport and metabolism - Eubacterium eligens
KEGG pathway eel04981
Organism: Eubacterium eligens (Prokaryotes > Bacteria > Clostridia > Lachnospira)
Projected from a reference pathway through KEGG orthologs, so not all of it need apply to this organism.
Class: Organismal Systems > Digestive system

[Genes]
- EUBELI_00986: 5-formyltetrahydrofolate cyclo-ligase [K01934; EC 6.3.3.2]
- EUBELI_01270: dihydrofolate reductase [K00287; EC 1.5.1.3]
- EUBELI_00581: glycine hydroxymethyltransferase [K00600; EC 2.1.2.1]
- EUBELI_01382: 5-methyltetrahydrofolate--homocysteine methyltransferase [K00548; EC 2.1.1.13]
